Purine metabolism - Umbribacter vaginalis
KEGG pathway uva00230
Organism: Umbribacter vaginalis (Prokaryotes > Bacteria > Actinomycetota > Umbribacter)
Genes are placed on KEGG's reference pathway by orthology. The organism may not use every step.
Only part of this genome's gene assignments is listed here.
Class: Metabolism > Nucleotide metabolism

## Reactions
  2-(Formamido)-N1-(5'-phosphoribosyl)acetamidine => Aminoimidazole ribotide. ATP + 2-(Formamido)-N1-(5'-phosphoribosyl)acetamidine <=> ADP + Orthophosphate + Aminoimidazole ribotide (R04208, EC 6.3.3.1). Catalysed by phosphoribosylformylglycinamidine cyclo-ligase: purM (ACTQKJ_02090).
  Hypoxanthine => IMP. IMP + Diphosphate <=> Hypoxanthine + 5-Phospho-alpha-D-ribose 1-diphosphate (R01132, EC 2.4.2.8). Catalysed by hypoxanthine phosphoribosyltransferase: hpt (ACTQKJ_01110).
  Xanthine => Xanthosine 5'-phosphate. Xanthosine 5'-phosphate + Diphosphate <=> Xanthine + 5-Phospho-alpha-D-ribose 1-diphosphate (R02142, EC 2.4.2.8). Catalysed by hypoxanthine phosphoribosyltransferase: hpt.
  Guanine => GMP. GMP + Diphosphate <=> Guanine + 5-Phospho-alpha-D-ribose 1-diphosphate (R01229, EC 2.4.2.8). Catalysed by hypoxanthine phosphoribosyltransferase: hpt.
